MapMan bin: Protein modification > glycosylation > N-linked glycosylation > dolichol-phosphate-linked oligosaccharide precursor assembly > alpha-1,3-glucosyltransferase (ALG6)
Species: Zea mays
Database: MapMan bin assignment (MapMan store resource 537)
Identifier: 18.1.1.4.9
Parent bin: Protein modification > glycosylation > N-linked glycosylation > dolichol-phosphate-linked oligosaccharide precursor assembly

Genes assigned to this bin (1):
- LOC100278369 (putative dolichyl pyrophosphate Man9GlcNAc2 alpha-13-glucosyltransferase)
